A KEGG organism pathway
Organism: Erythranthe guttata (spotted monkey flower) (Eukaryotes > Plants > Eudicots > Lopseed family)
Genes are placed on KEGG's reference pathway by orthology. The organism may not use every step.

## Reactions
Crotonoyl-CoA => (S)-3-Hydroxybutanoyl-CoA. (S)-3-Hydroxybutanoyl-CoA <=> Crotonoyl-CoA + H2O (R03026, EC 4.2.1.17). Catalysed by enoyl-CoA hydratase: ECHIA (105966608).
Acetoacetyl-CoA => Acetyl-CoA. 2 Acetyl-CoA <=> CoA + Acetoacetyl-CoA (R00238, EC 2.3.1.9). Catalysed by acetyl-CoA C-acetyltransferase: AACT1 (105969066), ACAT2 (105951914).
L-Lysine => N6-(L-1,3-Dicarboxypropyl)-L-lysine. N6-(L-1,3-Dicarboxypropyl)-L-lysine + NADP+ + H2O <=> L-Lysine + 2-Oxoglutarate + NADPH + H+ (R00716, EC 1.5.1.8). Catalysed by alpha-aminoadipic semialdehyde synthase: 105970939.
N6-(L-1,3-Dicarboxypropyl)-L-lysine <=> L-2-Aminoadipate 6-semialdehyde. N6-(L-1,3-Dicarboxypropyl)-L-lysine + NAD+ + H2O <=> L-Glutamate + L-2-Aminoadipate 6-semialdehyde + NADH + H+ (R02313, EC 1.5.1.9). Catalysed by alpha-aminoadipic semialdehyde synthase: 105970939.
L-2-Aminoadipate 6-semialdehyde => L-2-Aminoadipate. L-2-Aminoadipate 6-semialdehyde + NAD+ + H2O <=> L-2-Aminoadipate + NADH + H+ (R03102, EC 1.2.1.31). Catalysed by aldehyde dehydrogenase family 7 member A1: 105955918, 105975985.
L-2-Aminoadipate 6-semialdehyde => L-2-Aminoadipate. L-2-Aminoadipate 6-semialdehyde + NADP+ + H2O <=> L-2-Aminoadipate + NADPH + H+ (R03103, EC 1.2.1.31). Catalysed by aldehyde dehydrogenase family 7 member A1: 105955918, 105975985.
[Dihydrolipoyllysine-residue succinyltransferase] S-glutaryldihydrolipoyllysine => Glutaryl-CoA. Glutaryl-CoA + Enzyme N6-(dihydrolipoyl)lysine <=> CoA + [Dihydrolipoyllysine-residue succinyltransferase] S-glutaryldihydrolipoyllysine (R02571, EC 2.3.1.61). Catalysed by 2-oxoglutarate dehydrogenase E2 component (dihydrolipoamide succinyltransferase): 105949201, 105949981.
Enzyme N6-(dihydrolipoyl)lysine => Enzyme N6-(lipoyl)lysine. Enzyme N6-(dihydrolipoyl)lysine + NAD+ <=> Enzyme N6-(lipoyl)lysine + NADH + H+ (R07618, EC 1.8.1.4). Catalysed by dihydrolipoyl dehydrogenase: 105954684, 105960526, 105949063, 105962785, 105962813.
L-Pipecolate => (S)-2,3,4,5-Tetrahydropyridine-2-carboxylate. L-Pipecolate + Oxygen <=> (S)-2,3,4,5-Tetrahydropyridine-2-carboxylate + Hydrogen peroxide (R02204, EC 1.5.3.7). Catalysed by sarcosine oxidase / L-pipecolate oxidase: 105975363.
Protein lysine => Protein N6-methyl-L-lysine. Protein lysine + S-Adenosyl-L-methionine <=> Protein N6-methyl-L-lysine + S-Adenosyl-L-homocysteine (R03875, EC 2.1.1.354, 2.1.1.355, 2.1.1.356, 2.1.1.357, 2.1.1.368, 2.1.1.369, 2.1.1.60). Catalysed by [histone H3]-lysine9 N-trimethyltransferase EHMT: 105975288, SUVH4 (105976710); [histone H3]-lysine4/36 N-trimethyltransferase SMYD: 105974336, 105974337, 105974491; [histone H3]-lysine27 N-trimethyltransferase EZH2: SWN (105955031); [histone H3]-lysine36 N-dimethyltransferase SETMAR: SDG20 (105949988); calmodulin-lysine N-methyltransferase: 105965786, 105970507; [histone H3]-lysine4 N-trimethyltransferase ATXR3: SDG2 (105972047); [histone H3]-lysine9 N-dimethyltransferase: 105959953, 105976645; [histone H3]-lysine27 N-methyltransferase: 105965740, 105965750, ATXR6 (105971700), ATXR5 (105973257).
Protein N6-methyl-L-lysine => Protein N6,N6-dimethyl-L-lysine. S-Adenosyl-L-methionine + Protein N6-methyl-L-lysine <=> S-Adenosyl-L-homocysteine + Protein N6,N6-dimethyl-L-lysine (R04866, EC 2.1.1.354, 2.1.1.355, 2.1.1.356, 2.1.1.357, 2.1.1.368, 2.1.1.60). Catalysed by [histone H3]-lysine9 N-trimethyltransferase EHMT: 105975288, SUVH4; [histone H3]-lysine4/36 N-trimethyltransferase SMYD: 105974336, 105974337, 105974491; [histone H3]-lysine27 N-trimethyltransferase EZH2: SWN; [histone H3]-lysine36 N-dimethyltransferase SETMAR: SDG20; calmodulin-lysine N-methyltransferase: 105965786, 105970507; [histone H3]-lysine4 N-trimethyltransferase ATXR3: SDG2; [histone H3]-lysine9 N-dimethyltransferase: 105959953, 105976645.
Protein N6,N6-dimethyl-L-lysine => Protein N6,N6,N6-trimethyl-L-lysine. S-Adenosyl-L-methionine + Protein N6,N6-dimethyl-L-lysine <=> S-Adenosyl-L-homocysteine + Protein N6,N6,N6-trimethyl-L-lysine (R04867, EC 2.1.1.354, 2.1.1.355, 2.1.1.356, 2.1.1.60). Catalysed by [histone H3]-lysine9 N-trimethyltransferase EHMT: 105975288, SUVH4; [histone H3]-lysine4/36 N-trimethyltransferase SMYD: 105974336, 105974337, 105974491; [histone H3]-lysine27 N-trimethyltransferase EZH2: SWN; calmodulin-lysine N-methyltransferase: 105965786, 105970507; [histone H3]-lysine4 N-trimethyltransferase ATXR3: SDG2.
4-Trimethylammoniobutanal => 4-Trimethylammoniobutanoate. 4-Trimethylammoniobutanal + NAD+ + H2O <=> 4-Trimethylammoniobutanoate + NADH + H+ (R03283, EC 1.2.1.3). Catalysed by aldehyde dehydrogenase (NAD+): ALDH3H1 (105973045), 105974327, 105974754, 105952211, 105964154, 105964845, ALDH3F1 (105964998); aldehyde dehydrogenase family 7 member A1: 105955918, 105975985.

This pathway is Lysine degradation - Erythranthe guttata (spotted monkey flower).
KEGG pathway egt00310
Class: Metabolism > Amino acid metabolism
